Organism: Carica papaya
Source: PapayaCyc enzyme list, placed on PMN pathways by enzyme name (computationally predicted pathway/genome database)

Reactions in order:
1. acetyl-CoA + L-glutamate => N-acetyl-L-glutamate + coenzyme A + H+ (EC 2.3.1.1)
   enzyme: N-acetylglutamate synthase, encoded by EVM.TU.SUPERCONTIG_11.168, EVM.TU.SUPERCONTIG_6.34, EVM.TU.SUPERCONTIG_6.7, EVM.TU.SUPERCONTIG_6.8
2. N-acetyl-L-glutamate + ATP => N-acetylglutamyl-phosphate + ADP (EC 2.7.2.8)
   enzyme: acetylglutamate kinase, encoded by EVM.TU.SUPERCONTIG_6.178
3. H+ + N-acetylglutamyl-phosphate + NADPH => N-acetyl-L-glutamate 5-semialdehyde + NADP+ + phosphate (EC 1.2.1.38)
   enzyme: N-acetylglutamylphosphate reductase, encoded by EVM.TU.SUPERCONTIG_26.106, EVM.TU.SUPERCONTIG_62.56, EVM.TU.SUPERCONTIG_62.58
4. L-glutamate + N-acetyl-L-glutamate 5-semialdehyde <=> N-acetyl-L-ornithine + 2-oxoglutarate (EC 2.6.1.11)
   enzyme: N-acetylornithine aminotransferase, encoded by EVM.TU.SUPERCONTIG_331.1, evm.TU.contig_38612
5. N-acetyl-L-ornithine + H2O => L-ornithine + acetate (EC 3.5.1.16)
   enzyme: acetylornithine deacetylase, encoded by EVM.TU.SUPERCONTIG_239.6

Genes (11): EVM.TU.SUPERCONTIG_11.168, EVM.TU.SUPERCONTIG_6.34, EVM.TU.SUPERCONTIG_6.7, EVM.TU.SUPERCONTIG_6.8, EVM.TU.SUPERCONTIG_6.178, EVM.TU.SUPERCONTIG_26.106, EVM.TU.SUPERCONTIG_62.56, EVM.TU.SUPERCONTIG_62.58, EVM.TU.SUPERCONTIG_331.1, evm.TU.contig_38612, EVM.TU.SUPERCONTIG_239.6

This is the pathway L-ornithine biosynthesis I

Identifier: GLUTORN-PWY
Pathway class: L-Ornithine Biosynthesis
Part of: L-arginine biosynthesis I (via L-ornithine)
Evidence in the reference record: experimental

Summary (from the reference record of this pathway):
The non-protein amino acid ornithine is an important precursor involved in the biosynthesis of several compounds including arginine and proline, and polyamines. In plants ornithine is believed to be synthesized from glutamate via acetylated intermediates [PMID 16122935]. Two alternative routes have been proposed, the liner pathway (depicted here), and the cyclic pathway (arginine biosynthesis II (acetyl cycle)). In the linear pathway, acetylornithine deacetylase (NAOD) is required for releasing ornithine from acetylornithine in the last step. NAOD activity has not been reported in plants however putative acetylornithine deacetlyase coding genes exist in plants [PMID 16122935].
